EMBL GEMs Streptococcus caballi DSM 19004: Carbohydrates and related molecules
Organism: Streptococcus caballi DSM 19004
6 reactions and 3 genes.
The model file names no subsystems; reactions are grouped by the subsystem or pathway that their identifiers have in BiGG, VMH, KEGG or MetaCyc, so a group may be only a fragment of its pathway.

1. Arabinose reductase (ARABRr), EC 1.1.1.2, 1.1.1.21
   L-Arabinose + H+ + NADPH <=> NADP+ + L Arabinitol  (cytosol)
   Genes: WP_018363510.1

2. Beta glucosidase  cellobiose (BG_CELLB), EC 3.2.1.21, 3.2.1.74
   H2O + Cellobiose => 2 D-Glucose  (extracellular space)
   Genes: WP_018364486.1

3. Beta glucosidase  methyl alpha D glucoside (BG_MADG), EC 3.2.1.21
   H2O + Alpha Methyl D glucoside => D-Glucose + Methanol  (extracellular space)
   Genes: WP_018364486.1

4. Beta glucosidase (BG_MBDG), EC 3.2.1.21
   H2O + Beta Methylglucoside => D-Glucose + Methanol  (extracellular space)
   Genes: WP_018364486.1

5. Maltodextrin glucosidase  dextrin (MLTG6)
   2 H2O + Dextrin => 2 D-Glucose  (cytosol)
   Genes: WP_018363976.1

6. Tartrate decarboxylase (TARTDC), EC 4.1.1.73
   H+ + L-tartrate => CO2 + (R)-Glycerate  (cytosol)